Phospholipid metabolism in Mycolicibacterium phlei DSM 43239 = CCUG 21000

Class: Lipid metabolism. Proteins placed by automatic annotation (unreviewed entries).

Other members. Genes: MPHL21000_21745 (A0A5N5UVT7), MPHL21000_05900 (A0A5N5VD39)
